One subsystem of KBase model GCF_000211855.2, a genome-scale metabolic model of Lacinutrix sp. 5H-3-7-4: 23 reactions and 12 genes.
The model file names no subsystems; reactions are grouped by the subsystem or pathway that their identifiers have in BiGG, VMH, KEGG or MetaCyc, so a group may be only a fragment of its pathway.

reaction | equation | compartment | EC | gene rule | PMID
Uroporphyrinogen I carboxy-lyase | 4 H+ + UroporphyrinogenI ⇌ 4 CO2 + CoproporphyrinogenI | cytosol | 4.1.1.37 | LACAL_RS05615 | -
5-aminolevulinate hydro-lyase (adding 5-aminolevulinate and cyclizing; porphobilinogen-forming) | 2 5-Aminolevulinate → 2 H2O + H+ + Porphobilinogen | cytosol | 4.2.1.24 | LACAL_RS05590 | -
porphobilinogen:(4-[2-carboxyethyl]-3-[carboxymethyl]pyrrol-2-yl)methyltransferase (hydrolysing) | H2O + 4 Porphobilinogen → 4 NH3 + Hydroxymethylbilane | cytosol | 2.5.1.61, 4.3.1.8 | LACAL_RS05620 | -
Hydroxymethylbilane hydro-lyase(cyclizing) | Hydroxymethylbilane → H2O + UroporphyrinogenIII | cytosol | 4.2.1.75 | - | -
Uroporphyrinogen-III carboxy-lyase | 4 H+ + UroporphyrinogenIII ⇌ 4 CO2 + CoproporphyrinogenIII | cytosol | 4.1.1.37 | LACAL_RS05615 | -
Coproporphyrinogen:oxygen oxidoreductase(decarboxylating) | O2 + 2 H+ + CoproporphyrinogenIII ⇌ 2 H2O + 2 CO2 + ProtoporphyrinogenIX | cytosol | 1.3.3.3 | LACAL_RS05600 | -
Protoporphyrinogen-IX:oxygen oxidoreductase | 3 O2 + 2 ProtoporphyrinogenIX → 6 H2O + 2 Protoporphyrin | cytosol | 1.3.3.4 | - | -
protoheme ferro-lyase (protoporphyrin-forming) | Protoporphyrin + Fe2+ ⇌ Heme + 2 H+ | cytosol | 4.99.1.1 | LACAL_RS05645 | -
protoheme IX farnesyltransferase | H2O + Heme + Farnesyldiphosphate ⇌ PPi + H+ + hemeO | cytosol | 2.5.1.- | LACAL_RS06945 | -
S-Adenosyl-L-methionine:uroporphyrin-III C-methyltransferase | 2 S-Adenosyl-L-methionine + UroporphyrinogenIII → 2 S-Adenosyl-homocysteine + H+ + Precorrin 2 | cytosol | 2.1.1.107 | - | -
S-Adenosyl-L-methionine:uroporphyrin-III C-methyltransferase | NAD + Precorrin 2 → NADH + 2 H+ + Sirohydrochlorin | cytosol | 1.3.1.76 | - | -
S-Adenosyl-L-methionine:uroporphyrin-III C-methyltransferase | Sirohydrochlorin + Fe2+ → 2 H+ + Siroheme | cytosol | 4.99.1.4 | - | -
(S)-4-Amino-5-oxopentanoate 4,5-aminomutase | 5-Aminolevulinate ⇌ L-Glutamate1-semialdehyde | cytosol | 5.4.3.8 | LACAL_RS08270 | -
L-glutamate-semialdehyde: NADP+ oxidoreductase(L-glutamyl-tRNA(Glu)-forming) | NADPH + H+ + L-Glutamyl-tRNA-Glu ⇌ NADP + L-Glutamate1-semialdehyde + tRNA-Glu | cytosol | 1.2.1.70 | LACAL_RS05625 | -
L-Glutamate:tRNA(Glu) ligase (AMP-forming) | ATP + L-Glutamate + tRNA-Glu → PPi + AMP + H+ + L-Glutamyl-tRNA-Glu | cytosol | 6.1.1.17, 6.1.1.24 | LACAL_RS04970 | -
cobyrinate:L-glutamine amido-ligase (ADP-forming) | 2 H2O + 2 ATP + 2 L-Glutamine + Cobyrinate ⇌ 2 ADP + 2 Phosphate + 2 L-Glutamate + 2 H+ + Cob(II)yrinate diamide | cytosol | 6.3.5.11 | LACAL_RS09470 | -
Fe(II):oxygen oxidoreductase | O2 + 4 H+ + 4 Fe2+ ⇌ 2 H2O + 4 fe3 | cytosol | 1.16.3.1 | LACAL_RS09650 and LACAL_RS12240 | -
Nicotinate-nucleotide:dimethylbenzimidazole phospho-D-ribosyltransferase | Nicotinate ribonucleotide + Dimethylbenzimidazole → H+ + Niacin + alpha-Ribazole 5'-phosphate | cytosol | 2.4.2.21 | - | -
alpha-ribazole 5-phosphate phosphatase | H2O + alpha-Ribazole 5'-phosphate → Phosphate + alpha-Ribazole | cytosol | 3.1.3.73 | - | -
Adenosylcobalamin 5'-phosphate synthase | alpha-Ribazole + Adenosylcobinamide-GDP → H+ + GMP + Calomide | cytosol | 2.7.8.26 | - | -
ATP:cobinamide Cobeta-adenosyltransferase | ATP + H+ + Cobinamide → Triphosphate + Adenosyl cobinamide | cytosol | 2.5.1.17 | - | -
rxn04413 | GTP + Adenosyl cobinamide → GDP + H+ + Adenosyl cobinamide phosphate | cytosol | 2.7.1.156 | - | -
Adenosyl cobinamide phosphate guanyltransferase | GTP + Adenosyl cobinamide phosphate → PPi + H+ + Adenosylcobinamide-GDP | cytosol | 2.7.7.62 | - | -

Subsystem: Porphyrin and chlorophyll metabolism